Fatty acid beta-oxidation in Persicirhabdus sediminis

Class: Lipid metabolism. Proteins placed by automatic annotation (unreviewed entries).

Member: 3-hydroxyacyl-CoA dehydrogenase (EC 1.1.1.35). Genes: JIN82_03940 (A0A8J7MCZ9)
  a (3S)-3-hydroxyacyl-CoA + NAD(+) = a 3-oxoacyl-CoA + NADH + H(+) [RHEA:22432]
